Organism: Maridesulfovibrio salexigens DSM 2638. Proteins placed by automatic annotation (unreviewed entries).

Sub-pathway: (R,R)-butane-2,3-diol from pyruvate
Step 2 of 3: acetolactate decarboxylase (EC 4.1.1.5). Genes: Desal_3418 (C6BSL1)
  (2S)-2-acetolactate + H(+) = (R)-acetoin + CO2 [RHEA:21580]

Pathway: (R,R)-butane-2,3-diol biosynthesis (polyol metabolism) in Maridesulfovibrio salexigens DSM 2638.
